Cell wall organisation > pectin > homogalacturonan > biosynthesis > methyltransferase (CGR)
Glycine max, MapMan bin assignment (PLAZA 5.0)

Identifier: 21.3.1.1.3
Parent bin: Cell wall organisation > pectin > homogalacturonan > biosynthesis

Genes assigned to this bin (8):
LOC100805476, LOC100791487, LOC100815049, LOC100778341, LOC100806584, LOC100800870, LOC100783342, Glyma.17G232240
